Pathway: Amino sugar and nucleotide sugar metabolism - Diaphorobacter sp. HDW4A
KEGG pathway dih00520
Organism: Diaphorobacter sp. HDW4A (Prokaryotes > Bacteria > Betaproteobacteria > Diaphorobacter)
The steps and any description are KEGG's general ones. This genome's genes are matched to them by orthology.
Class: Metabolism > Glycan biosynthesis and metabolism

UDP-MurNAc biosynthesis, Fru-6P => UDP-MurNAc (module M00995, complete in this genome)
1. D-Fructose 6-phosphate => D-Glucosamine 6-phosphate. L-Glutamine + D-Fructose 6-phosphate <=> L-Glutamate + D-Glucosamine 6-phosphate (R00768, EC 2.6.1.16). Catalysed by glutamine---fructose-6-phosphate transaminase (isomerizing): glmS (G7047_18650).
2. D-Glucosamine 6-phosphate <=> alpha-D-Glucosamine 1-phosphate. alpha-D-Glucosamine 1-phosphate <=> D-Glucosamine 6-phosphate (R02060, EC 5.4.2.10). Catalysed by phosphoglucosamine mutase: glmM (G7047_12975).
3. alpha-D-Glucosamine 1-phosphate => N-Acetyl-alpha-D-glucosamine 1-phosphate. Acetyl-CoA + alpha-D-Glucosamine 1-phosphate <=> CoA + N-Acetyl-alpha-D-glucosamine 1-phosphate (R05332, EC 2.3.1.157). Catalysed by bifunctional UDP-N-acetylglucosamine pyrophosphorylase / glucosamine-1-phosphate N-acetyltransferase: glmU (G7047_18670).
4. N-Acetyl-alpha-D-glucosamine 1-phosphate => UDP-N-acetyl-alpha-D-glucosamine. UTP + N-Acetyl-alpha-D-glucosamine 1-phosphate <=> Diphosphate + UDP-N-acetyl-alpha-D-glucosamine (R00416, EC 2.7.7.23). Catalysed by bifunctional UDP-N-acetylglucosamine pyrophosphorylase / glucosamine-1-phosphate N-acetyltransferase: glmU.
5. UDP-N-acetyl-alpha-D-glucosamine => UDP-N-acetyl-3-(1-carboxyvinyl)-D-glucosamine. Phosphoenolpyruvate + UDP-N-acetyl-alpha-D-glucosamine <=> UDP-N-acetyl-3-(1-carboxyvinyl)-D-glucosamine + Orthophosphate (R00660, EC 2.5.1.7). Catalysed by UDP-N-acetylglucosamine 1-carboxyvinyltransferase: murA (G7047_17420), G7047_20940.
6. UDP-N-acetyl-3-(1-carboxyvinyl)-D-glucosamine => UDP-N-acetylmuramate. UDP-N-acetylmuramate + NAD+ <=> UDP-N-acetyl-3-(1-carboxyvinyl)-D-glucosamine + NADH + H+ (R03191, EC 1.3.1.98). Catalysed by UDP-N-acetylmuramate dehydrogenase: murB (G7047_14105). Alternatively: UDP-N-acetylmuramate + NADP+ <=> UDP-N-acetyl-3-(1-carboxyvinyl)-D-glucosamine + NADPH + H+ (R03192, EC 1.3.1.98). Catalysed by UDP-N-acetylmuramate dehydrogenase: murB.

UDP-MurNAc biosynthesis, anhMurNAc => UDP-MurNAc (module M00996, complete in this genome)
1. 1,6-Anhydro-N-acetyl-beta-muramate => N-Acetylmuramic acid 6-phosphate. ATP + 1,6-Anhydro-N-acetyl-beta-muramate + H2O <=> ADP + N-Acetylmuramic acid 6-phosphate (R12755, EC 2.7.1.170). Catalysed by anhydro-N-acetylmuramic acid kinase: G7047_18700.
2. N-Acetylmuramic acid 6-phosphate => N-Acetylmuramate. N-Acetylmuramic acid 6-phosphate + H2O <=> N-Acetylmuramate + Orthophosphate (R11785, EC 3.1.3.105). Catalysed by N-acetyl-D-muramate 6-phosphate phosphatase: G7047_13850.
3. N-Acetylmuramate => N-Acetylmuramic acid alpha-1-phosphate. N-Acetylmuramate + ATP <=> N-Acetylmuramic acid alpha-1-phosphate + ADP (R11024, EC 2.7.1.221). Catalysed by N-acetylmuramate 1-kinase: G7047_22465.
4. N-Acetylmuramic acid alpha-1-phosphate => UDP-N-acetylmuramate. N-Acetylmuramic acid alpha-1-phosphate + UTP <=> UDP-N-acetylmuramate + Diphosphate (R11025, EC 2.7.7.99). Catalysed by N-acetyl-alpha-D-muramate 1-phosphate uridylyltransferase: G7047_26495.

GDP-D-Rha4N biosynthesis, Fru-6P => GDP-D-Rha4N (module M01006, complete in this genome)
1. D-Fructose 6-phosphate <=> D-Mannose 6-phosphate. D-Mannose 6-phosphate <=> D-Fructose 6-phosphate (R00772, EC 5.3.1.8). Catalysed by mannose-1-phosphate guanylyltransferase / mannose-6-phosphate isomerase: G7047_18325.
2. D-Mannose 6-phosphate <=> D-Mannose 1-phosphate (R01818, EC 5.4.2.8). Catalysed by phosphomannomutase: G7047_10320.
3. D-Mannose 1-phosphate <=> GDP-mannose. GTP + D-Mannose 1-phosphate <=> Diphosphate + GDP-mannose (R00885, EC 2.7.7.13). Catalysed by mannose-1-phosphate guanylyltransferase / mannose-6-phosphate isomerase: G7047_18325.
4. GDP-mannose => GDP-4-dehydro-6-deoxy-D-mannose. GDP-mannose <=> GDP-4-dehydro-6-deoxy-D-mannose + H2O (R00888, EC 4.2.1.47). Catalysed by GDPmannose 4,6-dehydratase: gmd (G7047_18275).
5. GDP-4-dehydro-6-deoxy-D-mannose => GDP-4-amino-4,6-dideoxy-alpha-D-mannose. GDP-4-amino-4,6-dideoxy-alpha-D-mannose + 2-Oxoglutarate <=> GDP-4-dehydro-6-deoxy-D-mannose + L-Glutamate (R10460, EC 2.6.1.102). Catalysed by perosamine synthetase: G7047_24050.

UDP-Glc biosynthesis, Glc => UDP-Glc (module M00549, partly present)
1. alpha-D-Glucose => alpha-D-Glucose 6-phosphate. ATP + alpha-D-Glucose <=> ADP + alpha-D-Glucose 6-phosphate (R01786, EC 2.7.1.2). Catalysed by glucokinase: G7047_19750.
2. alpha-D-Glucose 6-phosphate <=> D-Glucose 1-phosphate. Reaction R00959. No gene is listed for this step.
3. D-Glucose 1-phosphate <=> UDP-glucose. UTP + D-Glucose 1-phosphate <=> Diphosphate + UDP-glucose (R00289, EC 2.7.7.9). Catalysed by UTP--glucose-1-phosphate uridylyltransferase: galU (G7047_15365).

UDP-Xyl/L-Ara biosynthesis, UDP-Glc => UDP-Xyl => UDP-L-Ala (module M00997, partly present)
1. UDP-glucose => UDP-glucuronate. UDP-glucose + H2O + 2 NAD+ <=> UDP-glucuronate + 2 NADH + 2 H+ (R00286, EC 1.1.1.22). Catalysed by UDPglucose 6-dehydrogenase: G7047_01275.
2. UDP-glucuronate => UDP-D-xylose. UDP-glucuronate <=> UDP-D-xylose + CO2 (R01384, EC 4.1.1.35). Catalysed by UDP-glucuronate decarboxylase: G7047_06135.
3. UDP-D-xylose <=> UDP-L-arabinose. Reaction R01473. No gene is listed for this step.

Further reactions
  UDP-glucose <=> UDP-alpha-D-galactose (R00291, EC 5.1.3.2). Catalysed by UDP-glucose 4-epimerase: galE (G7047_17370).
  UDP-N-acetyl-alpha-D-glucosamine <=> UDP-N-acetyl-D-mannosamine (R00420, EC 5.1.3.14). Catalysed by UDP-N-acetylglucosamine 2-epimerase (non-hydrolysing): wecB (G7047_21060), wecB (G7047_07245).
  N-Acetyl-D-glucosamine => N-Acetyl-alpha-D-glucosamine 1-phosphate. N-Acetyl-D-glucosamine + ATP <=> N-Acetyl-alpha-D-glucosamine 1-phosphate + ADP (R08968, EC 2.7.1.162, 2.7.1.-). Catalysed by N-acetylmuramate 1-kinase: G7047_22465.
  Chitobiose => N-Acetyl-D-glucosamine. Chitobiose + H2O <=> 2 N-Acetyl-D-glucosamine (R00022, EC 3.2.1.52). Catalysed by beta-N-acetylhexosaminidase: nagZ (G7047_01240).
  alpha-D-Glucose 6-phosphate <=> beta-D-Fructose 6-phosphate (R02740, EC 5.3.1.9). Catalysed by glucose-6-phosphate isomerase: pgi (G7047_18360).
  alpha-D-Glucose 6-phosphate <=> D-Fructose 6-phosphate (R13199, EC 5.3.1.9). Catalysed by glucose-6-phosphate isomerase: pgi.
  D-Mannose => D-Mannose 6-phosphate. Protein N(pi)-phospho-L-histidine + D-Mannose <=> Protein histidine + D-Mannose 6-phosphate (R02630, EC 2.7.1.191). Catalysed by mannose PTS system EIIA component: G7047_21355.

Other genes on the map
  G7047_18270: NAD-dependent epimerase/dehydratase family protein [K22252; EC 1.1.1.135]
  G7047_15515: CDP-6-deoxy-delta-3,4-glucoseen reductase [K00523; EC 1.17.1.1]

Modules complete in this genome
  UDP-GlcNAc biosynthesis, prokaryotes, Fru-6P => UDP-GlcNAc (M00909)
  UDP-MurNAc biosynthesis, Fru-6P => UDP-MurNAc (M00995)
  GDP-D-Rha4N biosynthesis, Fru-6P => GDP-D-Rha4N (M01006)
  UDP-MurNAc biosynthesis, anhMurNAc => UDP-MurNAc (M00996)
  GDP-Man biosynthesis, Fru-6P => GDP-Man (M01000)
